Plant cellulose biosynthesis in Malus baccata

Class: Glycan metabolism. Proteins placed by automatic annotation (unreviewed entries).

Member: cellulose synthase (UDP-forming) (EC 2.4.1.12). Genes: C1H46_034235 (A0A540L112), C1H46_033148 (A0A540L490), C1H46_032140 (A0A540L731), C1H46_030689 (A0A540LBU4), C1H46_026014 (A0A540LPU3), C1H46_025933 (A0A540LPV6), C1H46_025932 (A0A540LQI1), C1H46_020581 (A0A540M5L2), C1H46_019732 (A0A540M7F3), C1H46_018213 (A0A540MBR6), C1H46_013728 (A0A540MPH4), C1H46_010988 (A0A540MYV6), C1H46_006054 (A0A540NB57), C1H46_004578 (A0A540NFH6)
  [(1->4)-beta-D-glucosyl](n) + UDP-alpha-D-glucose = [(1->4)-beta-D-glucosyl](n+1) + UDP + H(+) [RHEA:19929]
